# Dctd
Organism: Mus musculus (translated from human by orthology)
Identifier: G3X908

Regulation collected from pathway and interaction resources:
1. Hif1a (Hypoxia-inducible factor 1-alpha) regulates transcription of Dctd [HTRIdb; PMID 19828020]
2. Binding partners, no direction known: Cep76 [HPRD, SPIKE; PMID 16189514, 17145710]; Dctd [HINT, HPRD, HuRI, IntAct; PMID 7685356, 16189514, 21988832, 32296183]; Gorasp2 [HuRI, IntAct; PMID 25416956, 29892012, 32296183]; Lnx1 [HPRD, SPIKE; PMID 16189514, 16713569]; Malsu1 [HuRI, IntAct; PMID 25416956, 32296183]; Nif3l1 [HPRD, SPIKE; PMID 16189514, 16713569]; Nudt18 [HPRD, SPIKE; PMID 16189514, 17145710]; Sdcbp [HuRI, IntAct; PMID 25416956, 32296183]